Pathway: Glycerophospholipid metabolism - Hymenobacter oligotrophus
KEGG pathway hyh00564
Organism: Hymenobacter oligotrophus (Prokaryotes > Bacteria > Bacteroidota > Hymenobacter)
The steps and any description are KEGG's general ones. This genome's genes are matched to them by orthology.
Class: Metabolism > Lipid metabolism

## Phosphatidylethanolamine (PE) biosynthesis, PA => PS => PE (module M00093, complete in this genome)
1) Phosphatidate => CDP-diacylglycerol. CTP + Phosphatidate <=> Diphosphate + CDP-diacylglycerol (R01799, EC 2.7.7.41). Catalysed by phosphatidate cytidylyltransferase: D3Y59_14090.
2) CDP-diacylglycerol => Phosphatidylserine. CDP-diacylglycerol + L-Serine <=> CMP + Phosphatidylserine (R01800, EC 2.7.8.8). Catalysed by CDP-diacylglycerol---serine O-phosphatidyltransferase: D3Y59_10480.
3) Phosphatidylserine => Phosphatidylethanolamine. Phosphatidylserine <=> Phosphatidylethanolamine + CO2 (R02055, EC 4.1.1.65). Catalysed by phosphatidylserine decarboxylase: D3Y59_14100.

## Further reactions
  sn-Glycero-3-phosphocholine => sn-Glycerol 3-phosphate + Choline. sn-Glycero-3-phosphocholine + H2O <=> Choline + sn-Glycerol 3-phosphate (R01030, EC 3.1.4.46). Catalysed by glycerophosphoryl diester phosphodiesterase: D3Y59_13640.
  sn-Glycerol 3-phosphate <=> Glycerone phosphate. sn-Glycerol 3-phosphate + NAD+ <=> Glycerone phosphate + NADH + H+ (R00842, EC 1.1.1.94). Catalysed by glycerol-3-phosphate dehydrogenase (NAD(P)+): D3Y59_04225.
  1-Acyl-sn-glycerol 3-phosphate => Phosphatidate. Phosphatidate + CoA <=> 1-Acyl-sn-glycerol 3-phosphate + Acyl-CoA (R02241, EC 2.3.1.51). Catalysed by 1-acyl-sn-glycerol-3-phosphate acyltransferase: D3Y59_00165.
  sn-Glycerol 3-phosphate <=> Glycerone phosphate. sn-Glycerol 3-phosphate + NADP+ <=> Glycerone phosphate + NADPH + H+ (R00844, EC 1.1.1.94). Catalysed by glycerol-3-phosphate dehydrogenase (NAD(P)+): D3Y59_04225.
  sn-Glycerol 3-phosphate <=> Glycerone phosphate. sn-Glycerol 3-phosphate + FAD <=> Glycerone phosphate + FADH2 (R00848, EC 1.1.5.3). Catalysed by glycerol-3-phosphate dehydrogenase: D3Y59_05245.
  sn-Glycerol 3-phosphate => 1-Acyl-sn-glycerol 3-phosphate. sn-Glycerol 3-phosphate + Acyl-CoA <=> 1-Acyl-sn-glycerol 3-phosphate + CoA (R00851, EC 2.3.1.15). Catalysed by glycerol-3-phosphate O-acyltransferase / dihydroxyacetone phosphate acyltransferase: D3Y59_13180.
  sn-Glycerol 3-phosphate => 1-Acyl-sn-glycerol 3-phosphate. Acyl phosphate + sn-Glycerol 3-phosphate <=> 1-Acyl-sn-glycerol 3-phosphate + Orthophosphate (R12241, EC 2.3.1.275). Catalysed by acyl phosphate:glycerol-3-phosphate acyltransferase: plsY (D3Y59_15610).
  sn-Glycero-3-phosphoethanolamine => Ethanolamine + sn-Glycerol 3-phosphate. sn-Glycero-3-phosphoethanolamine + H2O <=> Ethanolamine + sn-Glycerol 3-phosphate (R01470, EC 3.1.4.46). Catalysed by glycerophosphoryl diester phosphodiesterase: D3Y59_13640.

## Modules complete in this genome
  Phosphatidylethanolamine (PE) biosynthesis, PA => PS => PE (M00093)
